Staphylococcus aureus FORC_012

Carbohydrate-active enzymes of this genome, by CAZy family (locus or protein name [GenBank protein]).
Taxonomy ID: 1280
Lineage: cellular organisms; Bacteria; Bacillati; Bacillota; Bacilli; Caryophanales; Staphylococcaceae; Staphylococcus
Glycoside Hydrolases (GH) in 14 proteins; GlycosylTransferases (GT) in 21 proteins; Polysaccharide Lyases (PL) in 1 proteins; Carbohydrate Esterases (CE) in 3 proteins; Carbohydrate-Binding Modules (CBM) in 6 proteins

GH1 (2): FORC12_1344 [AMO17722.1]; FORC12_2077 [AMO18455.1]
GH13 (2): FORC12_0696 [AMO17074.1]; FORC12_2275 [AMO18653.1]
GH32 (1): FORC12_1199 [AMO17577.1]
GH73 (5): FORC12_0109 [AMO16487.1]; FORC12_0250 [AMO16628.1]; FORC12_1784 [AMO18162.1]; FORC12_0945 [AMO17323.1]; FORC12_1449 [AMO17827.1]
GH170 (1): FORC12_2009 [AMO18387.1]
GHnc (3): FORC12_1710 [AMO18088.1]; FORC12_1253 [AMO17631.1]; FORC12_1133 [AMO17511.1]
GT2 (5): FORC12_2438 [AMO18816.1]; FORC12_2502 [AMO18880.1]; FORC12_1806 [AMO18184.1]; FORC12_2069 [AMO18447.1]; FORC12_1704 [AMO18082.1]
GT4 (7): FORC12_1980 [AMO18358.1]; FORC12_2364 [AMO18742.1]; FORC12_2365 [AMO18743.1]; FORC12_1946 [AMO18324.1]; FORC12_0649 [AMO17027.1]; FORC12_1977 [AMO18355.1]; FORC12_1788 [AMO18166.1]
GT8 (1): FORC12_1787 [AMO18165.1]
GT26 (1): FORC12_2434 [AMO18812.1]
GT28 (2): FORC12_0611 [AMO16989.1]; FORC12_0219 [AMO16597.1]
GT51 (3): FORC12_1045 [AMO17423.1]; FORC12_0641 [AMO17019.1]; FORC12_0901 [AMO17279.1]
GT119 (2): FORC12_0308 [AMO16686.1]; FORC12_1243 [AMO17621.1]
PL8 (1): FORC12_1357 [AMO17735.1]
CE4 (2): FORC12_1809 (fragment) [AMO18187.1]; FORC12_1808 (fragment) [AMO18186.1]
CE9 (1): FORC12_2499 [AMO18877.1]
CBM50 (4): FORC12_2552 [AMO18930.1]; FORC12_0440 [AMO16818.1]; FORC12_0670 [AMO17048.1]; FORC12_1927 [AMO18305.1]
CBM50+CBM50 (1): FORC12_2462 [AMO18840.1]
CBM50+CBM50+CBM50 (1): FORC12_2265 [AMO18643.1]